# Bacterial secretion system - Chamaesiphon minutus
KEGG pathway cmp03070
Organism: Chamaesiphon minutus (Prokaryotes > Bacteria > Cyanobacteriota > Chamaesiphon)
The steps and any description are KEGG's general ones. This genome's genes are matched to them by orthology.
Class: Environmental Information Processing > Membrane transport

Gram-negative bacteria secrete a wide range of proteins whose functions include biogenesis of organelles, such as pilli and flagella, nutrient acquisition, virulence, and efflux of drugs and other toxins. Six distinct secretion systems have been shown to mediate protein export through the inner and outer membranes of Gram-negative bacteria. These pathways are highly conserved throughout the Gram-negative bacterial species. In Gram-positive bacteria, secreted proteins are commonly translocated across the single membrane by the Sec pathway or the two-arginine (Tat) pathway.

Genes:
- Cha6605_0734: multidrug resistance efflux pump [K11003]
- Cha6605_0499: response regulator containing a CheY-like receiver domain and an HTH DNA-binding domain [K11003]
- Cha6605_0735: ABC-type bacteriocin/lantibiotic exporter with N-terminal double-glycine peptidase domain [K11004]
- Cha6605_0500: ABC-type bacteriocin/lantibiotic exporter with N-terminal double-glycine peptidase domain [K11004]
- Cha6605_3967: protein-export membrane protein, SecD/SecF family [K03072]
- Cha6605_3968: protein-export membrane protein, SecD/SecF family [K03074]
- Cha6605_5124: preprotein translocase, SecE subunit [K03073]
- Cha6605_5750: protein translocase, SecG subunit [K03075]
- Cha6605_4719: preprotein translocase, SecY subunit [K03076]
- Cha6605_5329: membrane protein insertase, YidC/Oxa1 family, C-terminal domain protein [K03217]
- Cha6605_5575: preprotein translocase, SecA subunit [K03070; EC 7.4.2.8]
- Cha6605_3833: signal recognition particle-docking protein FtsY [K03110]
- Cha6605_0370: signal recognition particle protein [K03106; EC 3.6.5.4]
- Cha6605_4045: twin arginine-targeting protein translocase, TatA/E family [K03116]
- Cha6605_4421: twin arginine targeting protein translocase subunit TatC [K03118]
